(R)-pantothenate biosynthesis in Bacteroides salyersiae CL02T12C01

Class: Cofactor biosynthesis. Proteins placed by automatic annotation (unreviewed entries).

Sub-pathway: (R)-pantoate from 3-methyl-2-oxobutanoate
Step 1 of 2: 3-methyl-2-oxobutanoate hydroxymethyltransferase (EC 2.1.2.11). Genes: panB (HMPREF1071_02745, I8YG48)
  (6R)-5,10-methylene-5,6,7,8-tetrahydrofolate + 3-methyl-2-oxobutanoate + H2O = 2-dehydropantoate + (6S)-5,6,7,8-tetrahydrofolate [RHEA:11824]
Step 2 of 2: 2-dehydropantoate 2-reductase (EC 1.1.1.169). Genes: HMPREF1071_01697 (I9I0L0)
  (R)-pantoate + NADP(+) = 2-dehydropantoate + NADPH + H(+) [RHEA:16233]

Sub-pathway: beta-alanine from L-aspartate
Step 1 of 1: aspartate 1-decarboxylase (EC 4.1.1.11). Genes: panD (HMPREF1071_00417, I9IB76)
  L-aspartate + H(+) = beta-alanine + CO2 [RHEA:19497]

Sub-pathway: (R)-pantothenate from (R)-pantoate and beta-alanine
Step 1 of 1: pantoate--beta-alanine ligase (AMP-forming) (EC 6.3.2.1). Genes: panC (HMPREF1071_00418, I8Z4J3)
  (R)-pantoate + beta-alanine + ATP = (R)-pantothenate + AMP + diphosphate + H(+) [RHEA:10912]
